Vesicle trafficking > post-Golgi trafficking > target membrane fusion > regulation > regulatory protein (TMS)
Panicum hallii, MapMan bin assignment (PLAZA 5.0)

Identifier: 22.3.5.2.3
Parent bin: Vesicle trafficking > post-Golgi trafficking > target membrane fusion > regulation

Genes assigned to this bin (2):
- Pahal.2G499600
- Pahal.7G255000
